D-Glutamine and D-glutamate metabolism in Segatella hominis
Subsystem of 2518605.3 (emmamglass/ProbioticsAndWomensHealth), a genome-scale metabolic model of Segatella hominis. It holds 3 reactions and 3 genes.
The model file names no subsystems; reactions are grouped by the subsystem or pathway that their identifiers have in BiGG, VMH, KEGG or MetaCyc, so a group may be only a fragment of its pathway.
Identifiers like poc:NCTC13071_00851 are KEGG genes, often of other species, which seem to stand in for this genome's matching genes.

1. Glutamate Racemase, EC 5.1.1.3
   L-Glutamate <=> D-Glutamate  (cytosol)
   Genes: poc:NCTC13071_00851

2. UDP-N-acetylmuramoyl-L-alanine:D-glutamate ligase(ADP-forming), EC 6.3.2.9
   UDP-N-acetylmuramoyl-L-alanine + D-Glutamate + ATP => UDP-N-acetylmuramoyl-L-alanyl-D-glutamate + ADP + Phosphate + H+  (cytosol)
   Genes: pfus:ADJ77_05330

3. UDP-N-acetylmuramate:L-alanine ligase (ADP-forming), EC 6.3.2.8
   ATP + L-Alanine + UDP-MurNAc => ADP + Phosphate + H+ + UDP-N-acetylmuramoyl-L-alanine  (cytosol)
   Genes: pdn:HMPREF9137_0785

Genes: pfus:ADJ77_05330, poc:NCTC13071_00851, pdn:HMPREF9137_0785